Pyruvate oxidation in Xanthobacter dioxanivorans YN2

Genome GCF_016807805.1 (Alphaproteobacteria); 5 of 10 orthologous groups present.

- AcoB, Pyruvate/2-oxoglutarate/acetoin dehydrogenase complex, dehydrogenase (E1) component, beta subunit (COG0022; EC 1.2.4.1): EZH22_RS14265 (WP_203196227.1, 324 aa), EZH22_RS22040 (WP_203192563.1, 465 aa), EZH22_RS25095 (WP_203193113.1, 728 aa)
- AceF, Pyruvate/2-oxoglutarate dehydrogenase complex, dihydrolipoamide acyltransferase (E2) component (COG0508; EC 2.3.1.12): EZH22_RS02010 (WP_203194150.1, 435 aa), EZH22_RS02015 (WP_203194151.1, 577 aa), EZH22_RS03870 (WP_203194458.1, 409 aa), EZH22_RS14255 (WP_203196225.1, 406 aa), EZH22_RS22035 (WP_203192562.1, 463 aa), EZH22_RS22040 (WP_203192563.1, 465 aa), EZH22_RS25090 (WP_203193111.1, 452 aa)
- PorG, Pyruvate:ferredoxin oxidoreductase or related 2-oxoacid:ferredoxin oxidoreductase, gamma subunit (COG1014; EC 1.2.7.1): EZH22_RS13470 (WP_203196088.1, 1159 aa)
- AcoA, TPP-dependent pyruvate or acetoin dehydrogenase subunit alpha (COG1071; EC 1.2.4.1): EZH22_RS14270 (WP_203196228.1, 333 aa), EZH22_RS22050 (WP_203192565.1, 335 aa), EZH22_RS25095 (WP_203193113.1, 728 aa)
- AceE, Pyruvate dehydrogenase complex, dehydrogenase (E1) component (COG2609; EC 1.2.4.1): EZH22_RS06120 (WP_203194845.1, 809 aa)
Not found in this genome: PorA (COG0674), PorB (COG1013), PorD (COG1144), PflD (COG1882), PDC1 (COG3961)
